Oxidative Phosphorylation in Methylomicrobium agile ATCC 35068
Subsystem of EMBL GEMs Methylomicrobium agile ATCC 35068, a genome-scale metabolic model of Methylomicrobium agile ATCC 35068. It holds 28 reactions and 44 genes.
The model file names no subsystems; reactions are grouped by the subsystem or pathway that their identifiers have in BiGG, VMH, KEGG or MetaCyc, so a group may be only a fragment of its pathway.

- ADP [cytosol] + Phosphate [cytosol] + 4 H+ [periplasm] => ATP [cytosol] + 3 H+ [cytosol] + H2O [cytosol]. ATP synthase (four protons for one ATP) (periplasm) (EC 3.6.3.14), encoded by WP_005374759.1 and WP_031430124.1 and WP_031430125.1 and WP_031430127.1 and WP_031430129.1 and WP_031430131.1 and WP_031430132.1 and WP_031430135.1.
- ATP [cytosol] + H2O [cytosol] + Calcium [extracellular space] => ADP [cytosol] + Calcium [cytosol] + H+ [cytosol] + Phosphate [cytosol]. Calcium transport via ABC system (EC 3.6.3.8), encoded by WP_005373845.1.
- 2 H+ [cytosol] + 0.5 O2 [cytosol] + Ubiquinol-8 [cytosol] => H2O [cytosol] + Ubiquinone-8 [cytosol] + 2 H+ [extracellular space]. Cytochrome oxidase bd (ubiquinol-8: 2 protons), encoded by WP_005369072.1 and WP_031430557.1.
- 2 H+ [cytosol] + 0.5 O2 [cytosol] + Ubiquinol-8 [cytosol] => H2O [cytosol] + Ubiquinone-8 [cytosol] + 2 H+ [periplasm]. Cytochrome oxidase bd (ubiquinol-8: 2 protons) (periplasm), encoded by WP_005369072.1 and WP_031430557.1.
- Glycerol 3-phosphate + Ubiquinone-8 => Dihydroxyacetone phosphate + Ubiquinol-8 in the cytosol. Glycerol-3-phosphate dehydrogenase (ubiquinone-8), encoded by WP_084675276.1.
- 4 H+ [cytosol] + NADH [cytosol] + Ubiquinone-8 [cytosol] => NAD+ [cytosol] + Ubiquinol-8 [cytosol] + 3 H+ [extracellular space]. NADH dehydrogenase (ubiquinone-8 & 3 protons) (EC 1.6.5.3), encoded by WP_005371059.1 and WP_005371061.1 and WP_031431401.1 and WP_031431403.1 and WP_031431404.1 and WP_031431405.1 and WP_031431407.1 and WP_031431408.1 and WP_031431410.1 and WP_031431411.1 and WP_031431414.1 and WP_036304488.1 and WP_051911574.1.
- 4 H+ [cytosol] + NADH [cytosol] + Ubiquinone-8 [cytosol] => NAD+ [cytosol] + Ubiquinol-8 [cytosol] + 3 H+ [periplasm]. NADH dehydrogenase (ubiquinone-8 & 3 protons) (periplasm) (EC 1.6.5.3), encoded by WP_005371059.1 and WP_005371061.1 and WP_031431401.1 and WP_031431403.1 and WP_031431404.1 and WP_031431405.1 and WP_031431407.1 and WP_031431408.1 and WP_031431410.1 and WP_031431411.1 and WP_031431414.1 and WP_036304488.1 and WP_051911574.1.
- H+ + NADH + Ubiquinone-8 => NAD+ + Ubiquinol-8 in the cytosol. NADH dehydrogenase (ubiquinone-8 ), encoded by WP_005373498.1.
- H+ + NADPH + Ubiquinone-8 => NADP+ + Ubiquinol-8 in the cytosol. NADPH Quinone Reductase (Ubiquinone-8), encoded by WP_005370301.1.
- NAD+ + NADPH => NADH + NADP+ in the cytosol. NAD transhydrogenase (EC 1.6.1.3), encoded by WP_005370210.1 and WP_005370212.1.
- 5 H+ + 3 NADH + Nitrite => 2 H2O + 3 NAD+ + Ammonium in the cytosol. Nitrite Reductase (NADH) (EC 1.7.1.4), encoded by WP_005373717.1 and WP_031429703.1.
- H+ + NADPH + Ubiquinone => NADP+ + Ubiquinol in the cytosol. QRr, encoded by WP_031430297.1.
- NADH [cytosol] + NADP+ [cytosol] + 2 H+ [extracellular space] => 2 H+ [cytosol] + NAD+ [cytosol] + NADPH [cytosol]. NAD(P) transhydrogenase (EC 1.6.1.1), encoded by WP_005370210.1 and WP_005370212.1.
- NADH [cytosol] + NADP+ [cytosol] + 2 H+ [periplasm] => 2 H+ [cytosol] + NAD+ [cytosol] + NADPH [cytosol]. NAD(P) transhydrogenase (periplasm) (EC 1.6.1.1), encoded by WP_005370210.1 and WP_005370212.1.
- H+ + NADPH + Oxidized thioredoxin => NADP+ + Reduced thioredoxin in the cytosol. Thioredoxin reductase (NADPH) (EC 1.8.1.9), encoded by WP_005369687.1 or WP_031430843.1 or (WP_005368594.1 and WP_031430843.1) or (WP_005374877.1 and WP_031430843.1).
- 2 H+ [cytosol] + 2 Ferricytochrome c [cytosol] + Ubiquinol [cytosol] => 2 H+ [extracellular space] + 2 Ferrocytochrome c C42H53FeN8O6S2 [cytosol] + Ubiquinone [cytosol]. CYO1a, no gene assigned.
- 0.5 O2 + 2 Ferrocytochrome c C42H53FeN8O6S2 => H2O + 2 Ferricytochrome c in the cytosol. CYO1b, encoded by WP_005371535.1 and WP_005371537.1 and WP_005371539.1 and WP_005371541.1.
- 2 H+ [cytosol] + Ubiquinol-8 [cytosol] + 2 Ferricytochrome c [cytosol] => Ubiquinone-8 [cytosol] + 2 H+ [periplasm] + 2 Ferrocytochrome c C42H53FeN8O6S2 [cytosol]. CYO1 KT, encoded by WP_005368923.1 and WP_005368925.1 and WP_031430495.1.
- 2 H+ [cytosol] + Menaquinol 8 [cytosol] + 0.5 O2 [cytosol] => H2O [cytosol] + Menaquinone 8 [cytosol] + 2 H+ [periplasm]. Cytochrome oxidase bd (menaquinol-8: 2 protons) (periplasm), encoded by WP_005369072.1 and WP_031430557.1.
- Glycerol 3-phosphate + Menaquinone 8 => Dihydroxyacetone phosphate + Menaquinol 8 in the cytosol. Glycerol-3-phosphate dehydrogenase (menaquinone-8), encoded by WP_084675276.1.
- H+ + Menaquinone 8 + NADH => Menaquinol 8 + NAD+ in the cytosol. NADH dehydrogenase (menaquinone-8 & 0 protons), encoded by WP_005372789.1.
- 4 H+ [cytosol] + Menaquinone 8 [cytosol] + NADH [cytosol] => Menaquinol 8 [cytosol] + NAD+ [cytosol] + 3 H+ [periplasm]. NADH dehydrogenase (menaquinone-8 & 3 protons) (periplasm) (EC 1.6.5.3), encoded by WP_005371059.1 and WP_005371061.1 and WP_031431401.1 and WP_031431403.1 and WP_031431404.1 and WP_031431405.1 and WP_031431407.1 and WP_031431408.1 and WP_031431410.1 and WP_031431411.1 and WP_031431414.1 and WP_036304488.1 and WP_051911574.1.
- 3 H+ [cytosol] + Menaquinone 8 [cytosol] + NADH [cytosol] => Menaquinol 8 [cytosol] + NAD+ [cytosol] + 2 H+ [extracellular space]. NADH dehydrogenase (menaquinone-8 & 2 protons) (EC 1.6.5.3), encoded by WP_005371059.1 and WP_005371061.1 and WP_031431401.1 and WP_031431403.1 and WP_031431404.1 and WP_031431405.1 and WP_031431407.1 and WP_031431408.1 and WP_031431410.1 and WP_031431411.1 and WP_031431414.1 and WP_036304488.1 and WP_051911574.1.
- H+ + Menaquinone 8 + NADPH => Menaquinol 8 + NADP+ in the cytosol. NADPH Quinone Reductase (Menaquinone-8), encoded by WP_005372789.1.
- 2-Demethylmenaquinol 8 [cytosol] + Dimethyl sulfoxide [extracellular space] => 2-Demethylmenaquinone 8 [cytosol] + Dimethyl sulfide [extracellular space] + H2O [extracellular space]. Dimethyl sulfoxide reductase (Demethylmenaquinol 8), no gene assigned.
- 2-Demethylmenaquinone 8 + Glycerol 3-phosphate => 2-Demethylmenaquinol 8 + Dihydroxyacetone phosphate in the cytosol. Glycerol-3-phosphate dehydrogenase (demethylmenaquinone-8) (EC 1.1.99.5), encoded by WP_084675276.1.
- 2-Demethylmenaquinone 8 [cytosol] + 4 H+ [cytosol] + NADH [cytosol] => 2-Demethylmenaquinol 8 [cytosol] + NAD+ [cytosol] + 3 H+ [periplasm]. NADH dehydrogenase (demethylmenaquinone-8 & 3 protons) (periplasm) (EC 1.6.5.3), encoded by WP_005371059.1 and WP_005371061.1 and WP_031431401.1 and WP_031431403.1 and WP_031431404.1 and WP_031431405.1 and WP_031431407.1 and WP_031431408.1 and WP_031431410.1 and WP_031431411.1 and WP_031431414.1 and WP_036304488.1 and WP_051911574.1.
- 2-Demethylmenaquinone 8 [cytosol] + 3.8 H+ [cytosol] + NADH [cytosol] => 2-Demethylmenaquinol 8 [cytosol] + NAD+ [cytosol] + 2.8 H+ [extracellular space]. NADH dehydrogenase (demethylmenaquinone-8 & 2.8 protons) (EC 1.6.5.3), encoded by WP_005371059.1 and WP_005371061.1 and WP_031431401.1 and WP_031431403.1 and WP_031431404.1 and WP_031431405.1 and WP_031431407.1 and WP_031431408.1 and WP_031431410.1 and WP_031431411.1 and WP_031431414.1 and WP_036304488.1 and WP_051911574.1.